AGORA2 Treponema medium ATCC 700293: Methionine and cysteine metabolism
Organism: Treponema medium ATCC 700293
8 reactions and 6 genes.

1. S-adenosylhomocysteine nucleosidase reversible, EC 3.2.2.9
   S-Adenosyl-L-homocysteine + H2O <=> Adenine + S-Ribosyl-L-homocysteine  (cytosol)
   Genes: HMPREF9195_RS06615 and HMPREF9195_RS06615

2. ribosylhomocysteinase, EC 4.4.1.21
   H2O + S-Ribosyl-L-homocysteine => L-homocysteine + D-ribose  (cytosol)

3. 5-MethyltetrahydrofolateL-homocysteine S-methyltransferase, EC 2.1.1.13
   5-Methyltetrahydrofolate + L-homocysteine <=> H+ + L-methionine + 5,6,7,8-Tetrahydrofolate  (cytosol)

4. Methionine Adenosyltransferase, EC 2.5.1.6
   ATP + H2O + L-methionine => S-Adenosyl-L-methionine + phosphate + Diphosphate  (cytosol)
   Genes: HMPREF9195_RS02455

5. L-methionine-S-oxide reductase, reversible, EC 1.8.4.13, 1.8.4.14
   L-Methionine Sulfoxide + Reduced thioredoxin <=> H2O + L-methionine + Oxidized thioredoxin  (cytosol)
   Genes: HMPREF9195_RS07085

6. Cysteine Desulfhydrase, EC 4.4.1.1
   L-cysteine + H2O => Hydrogen sulfide + Ammonium + Pyruvate  (cytosol)
   Genes: HMPREF9195_RS05060

7. cystathionine b-lyase, EC 4.4.1.8
   L-cystathionine + H2O => L-homocysteine + Ammonium + Pyruvate  (cytosol)
   Genes: HMPREF9195_RS05060

8. L-Serine Ammonia-Lyase Ec:4.3.1.17
   L-serine => Ammonium + Pyruvate  (cytosol)
   Genes: HMPREF9195_RS09850 and HMPREF9195_RS09845